Fatty acid biosynthesis in Fusarium nygamai

Class: Lipid metabolism. Proteins placed by automatic annotation (unreviewed entries).

Member: very-long-chain (3R)-3-hydroxyacyl-CoA dehydratase (EC 4.2.1.134). Genes: FNYG_08411 (A0A2K0W856), FNYG_01116 (A0A2K0WUW1)
  a very-long-chain (3R)-3-hydroxyacyl-CoA = a very-long-chain (2E)-enoyl-CoA + H2O [RHEA:45812]
Member: very-long-chain 3-oxoacyl-CoA reductase (EC 1.1.1.330). Genes: FNYG_04727 (A0A2K0WHG2)
  a very-long-chain (3R)-3-hydroxyacyl-CoA + NADP(+) = a very-long-chain 3-oxoacyl-CoA + NADPH + H(+) [RHEA:48680]
